Pathway: Glycine, serine and threonine metabolism - Myroides sp. A21
KEGG pathway myr00260
Organism: Myroides sp. A21 (Prokaryotes > Bacteria > Bacteroidota > Myroides)
Derived from the reference map by orthology, which does not show that the pathway is active here.
Class: Metabolism > Amino acid metabolism

[Threonine biosynthesis, aspartate => homoserine => threonine (module M00018, complete in this genome)]
Step 1: L-Aspartate => 4-Phospho-L-aspartate. ATP + L-Aspartate <=> ADP + 4-Phospho-L-aspartate (R00480, EC 2.7.2.4). Catalysed by aspartate kinase: lysC (MYRA21_1360), MYRA21_1960; bifunctional aspartokinase / homoserine dehydrogenase 1: thrA (MYRA21_1476), thrA (MYRA21_2670).
Step 2: 4-Phospho-L-aspartate => L-Aspartate 4-semialdehyde. L-Aspartate 4-semialdehyde + Orthophosphate + NADP+ <=> 4-Phospho-L-aspartate + NADPH + H+ (R02291, EC 1.2.1.11). Catalysed by aspartate-semialdehyde dehydrogenase: asd (MYRA21_1435).
Step 3: L-Aspartate 4-semialdehyde <=> L-Homoserine. L-Homoserine + NAD+ <=> L-Aspartate 4-semialdehyde + NADH + H+ (R01773, EC 1.1.1.3). Catalysed by bifunctional aspartokinase / homoserine dehydrogenase 1: thrA. Alternatively: L-Homoserine + NADP+ <=> L-Aspartate 4-semialdehyde + NADPH + H+ (R01775, EC 1.1.1.3). Catalysed by bifunctional aspartokinase / homoserine dehydrogenase 1: thrA.
Step 4: L-Homoserine => O-Phospho-L-homoserine. ATP + L-Homoserine <=> ADP + O-Phospho-L-homoserine (R01771, EC 2.7.1.39). Catalysed by homoserine kinase: thrB (MYRA21_2671).
Step 5: O-Phospho-L-homoserine => L-Threonine. O-Phospho-L-homoserine + H2O <=> L-Threonine + Orthophosphate (R01466, EC 4.2.3.1). Catalysed by threonine synthase: thrC (MYRA21_2672).

[Glycine cleavage system (module M00621, complete in this genome)]
Step 1: Glycine + Lipoylprotein <=> [Protein]-S8-aminomethyldihydrolipoyllysine + CO2 (R03425, EC 1.4.4.2). Catalysed by glycine cleavage system P protein (glycine dehydrogenase): gcvP (MYRA21_0661).
Step 2: [Protein]-S8-aminomethyldihydrolipoyllysine + Tetrahydrofolate <=> Dihydrolipoylprotein + 5,10-Methylenetetrahydrofolate + Ammonia (R04125, EC 2.1.2.10). Catalysed by glycine cleavage system T protein (aminomethyltransferase): gcvT (MYRA21_2296).
Step 3: Dihydrolipoylprotein => Lipoylprotein. Dihydrolipoylprotein + NAD+ <=> Lipoylprotein + NADH + H+ (R03815, EC 1.8.1.4). Catalysed by dihydrolipoyl dehydrogenase: lpdC (MYRA21_1981), MYRA21_2968.
Step 4: From the substrate of step 2: Glycine + Tetrahydrofolate => Ammonia + 5,10-Methylenetetrahydrofolate. Glycine + Tetrahydrofolate + NAD+ <=> 5,10-Methylenetetrahydrofolate + Ammonia + CO2 + NADH + H+ (R01221, EC 1.4.1.27). Catalysed by glycine cleavage system P protein (glycine dehydrogenase): gcvP; dihydrolipoyl dehydrogenase: lpdC, MYRA21_2968; glycine cleavage system T protein (aminomethyltransferase): gcvT; glycine cleavage system H protein: MYRA21_1722.

[Serine biosynthesis, glycerate-3P => serine (module M00020, partly present)]
Step 1: 3-Phospho-D-glycerate <=> 3-Phosphonooxypyruvate. 3-Phospho-D-glycerate + NAD+ <=> 3-Phosphonooxypyruvate + NADH + H+ (R01513, EC 1.1.1.95). Catalysed by D-3-phosphoglycerate dehydrogenase / 2-oxoglutarate reductase: MYRA21_1065, serA (MYRA21_2152).
Step 2: 3-Phosphonooxypyruvate <=> O-Phospho-L-serine. O-Phospho-L-serine + 2-Oxoglutarate <=> 3-Phosphonooxypyruvate + L-Glutamate (R04173, EC 2.6.1.52). Catalysed by phosphoserine aminotransferase: serC (MYRA21_2151).
Step 3: O-Phospho-L-serine => L-Serine. Reaction R00582. No gene is listed for this step.

[Cysteine biosynthesis, homocysteine + serine => cysteine (module M00338, partly present)]
Step 1: L-Serine + L-Homocysteine => L-Cystathionine. L-Serine + L-Homocysteine <=> L-Cystathionine + H2O (R01290, EC 4.2.1.22). Catalysed by cystathionine beta-synthase: cbs (MYRA21_2090).
Step 2: L-Cystathionine <=> L-Cysteine. L-Cystathionine + H2O <=> L-Cysteine + Ammonia + 2-Oxobutanoate (R01001, EC 4.4.1.1). Catalysed by cystathionine gamma-lyase / homocysteine desulfhydrase: mccB (MYRA21_1478).

[Further reactions]
* Glycine <=> L-Serine. 5,10-Methylenetetrahydrofolate + Glycine + H2O <=> Tetrahydrofolate + L-Serine (R00945, EC 2.1.2.1). Catalysed by glycine hydroxymethyltransferase: MYRA21_2659, MYRA21_3084.
* L-Serine => Pyruvate. L-Serine <=> Pyruvate + Ammonia (R00220, EC 4.3.1.17, 4.3.1.19). Catalysed by L-serine dehydratase: sdaA (MYRA21_2307); threonine dehydratase: ilvA (MYRA21_3571).
* L-Threonine <=> Glycine. L-Threonine <=> Glycine + Acetaldehyde (R00751, EC 4.1.2.48). Catalysed by threonine aldolase: ltaA (MYRA21_0005), ltaE (MYRA21_2962).
* Glycine <=> L-2-Amino-3-oxobutanoic acid. Acetyl-CoA + Glycine <=> CoA + L-2-Amino-3-oxobutanoic acid (R00371, EC 2.3.1.29). Catalysed by glycine C-acetyltransferase: MYRA21_2440.
* Glycine <=> L-Allothreonine. L-Allothreonine <=> Glycine + Acetaldehyde (R06171, EC 4.1.2.48). Catalysed by threonine aldolase: ltaA, ltaE.
* L-Allothreonine => L-2-Amino-3-oxobutanoic acid. L-Allothreonine + NADP+ <=> L-2-Amino-3-oxobutanoic acid + NADPH + H+ (R10851, EC 1.1.1.381). Catalysed by 3-hydroxy acid dehydrogenase / malonic semialdehyde reductase: MYRA21_1613.
* L-Threonine => 2-Oxobutanoate. L-Threonine <=> 2-Oxobutanoate + Ammonia (R00996, EC 4.3.1.19). Catalysed by threonine dehydratase: ilvA.
* L-Serine => L-Cysteine. L-Serine + Hydrogen sulfide <=> L-Cysteine + H2O (R00891, EC 4.2.1.22). Catalysed by cystathionine beta-synthase: cbs.
* L-Serine => Phosphatidylserine. CDP-diacylglycerol + L-Serine <=> CMP + Phosphatidylserine (R01800, EC 2.7.8.8). Catalysed by CDP-diacylglycerol---serine O-phosphatidyltransferase: MYRA21_0448.
* L-Serine => L-Tryptophan. L-Serine + Indoleglycerol phosphate <=> L-Tryptophan + D-Glyceraldehyde 3-phosphate + H2O (R02722, EC 4.2.1.20). Catalysed by tryptophan synthase alpha chain: trpA (MYRA21_1371); tryptophan synthase beta chain: MYRA21_0258, trpB (MYRA21_1372).
* 2-Phospho-D-glycerate <=> 3-Phospho-D-glycerate (R01518, EC 5.4.2.12). Catalysed by 2,3-bisphosphoglycerate-independent phosphoglycerate mutase: gpmI (MYRA21_1607).

[Other genes on the map]
* kbl (MYRA21_0987): 2-amino-3-ketobutyrate coenzyme

[Modules complete in this genome]
* Threonine biosynthesis, aspartate => homoserine => threonine (M00018)
* Glycine cleavage system (M00621)
